Organism: Micrococcus luteus NCTC 2665. Proteins placed by automatic annotation (unreviewed entries).

Sub-pathway: ppGpp from GTP
Step 1 of 2: GTP diphosphokinase (EC 2.7.6.5). Genes: Mlut_12840 (C5CCH7)
  GTP + ATP = guanosine 3'-diphosphate 5'-triphosphate + AMP [RHEA:22088]

Pathway: ppGpp biosynthesis (purine metabolism) in Micrococcus luteus NCTC 2665.
